Organism: Atlanticothrix silvestris CENA357. Proteins placed by automatic annotation (unreviewed entries).

Sub-pathway: 5-aminolevulinate from L-glutamyl-tRNA(Glu)
Step 1 of 2: glutamyl-tRNA reductase (EC 1.2.1.70). Genes: hemA (I8751_23070, A0A8J7HI56)
  (S)-4-amino-5-oxopentanoate + tRNA(Glu) + NADP(+) = L-glutamyl-tRNA(Glu) + NADPH + H(+) [RHEA:12344]
Step 2 of 2: glutamate-1-semialdehyde 2,1-aminomutase (EC 5.4.3.8). Genes: hemL (I8751_21055, A0A8J7L760)
  (S)-4-amino-5-oxopentanoate = 5-aminolevulinate [RHEA:14265]

Sub-pathway: coproporphyrinogen-III from 5-aminolevulinate
Step 1 of 4: porphobilinogen synthase (EC 4.2.1.24). Genes: hemB (I8751_10450, A0A8J7HCB5), hemB (I8751_05415, A0A8J7HFB3)
  2 5-aminolevulinate = porphobilinogen + 2 H2O + H(+) [RHEA:24064]
Step 4 of 4: uroporphyrinogen decarboxylase (EC 4.1.1.37). Genes: hemE (I8751_12800, A0A8J7HHW4)
  uroporphyrinogen III + 4 H(+) = coproporphyrinogen III + 4 CO2 [RHEA:19865]

Sub-pathway: protoporphyrinogen-IX from coproporphyrinogen-III (AdoMet route)
Step 1 of 1: coproporphyrinogen dehydrogenase (EC 1.3.98.3). Genes: hemN (I8751_05450, A0A8J7HFM8)
  coproporphyrinogen III + 2 S-adenosyl-L-methionine = protoporphyrinogen IX + 2 5'-deoxyadenosine + 2 L-methionine + 2 CO2 [RHEA:15425]

Sub-pathway: protoporphyrinogen-IX from coproporphyrinogen-III (O2 route)
Step 1 of 1: coproporphyrinogen oxidase (EC 1.3.3.3). Genes: hemF (I8751_05525, A0A8J7HFN8)
  coproporphyrinogen III + O2 + 2 H(+) = protoporphyrinogen IX + 2 CO2 + 2 H2O [RHEA:18257]

Sub-pathway: protoporphyrin-IX from protoporphyrinogen-IX
Step 1 of 1. Genes: hemJ (I8751_19690, A0A8J7HLR2)
  protoporphyrinogen IX + 3 A = protoporphyrin IX + 3 AH2 [RHEA:62000]

Pathway: protoporphyrin-IX biosynthesis (porphyrin-containing compound metabolism) in Atlanticothrix silvestris CENA357.
